Organism: Panicum hallii
Source: MapMan bin assignment (PLAZA 5.0)

Genes assigned to this bin (3):
- Pahal.5G135000
- Pahal.7G338500
- Pahal.9G207000

MapMan bin: Cell cycle organisation > cytokinesis > phragmoplast disassembly > Katanin ATP-dependent microtubule severing complex > regulatory component
Identifier: 13.4.4.2.2
Parent bin: Cell cycle organisation > cytokinesis > phragmoplast disassembly > Katanin ATP-dependent microtubule severing complex
